Organism: Arcanobacterium haemolyticum DSM 20595, genome GCF_000092365.1 (Actinomycetota); 2 of 3 orthologous groups of one pathway present.

- ThrB, Homoserine kinase (COG0083; EC 2.7.1.39): ARCH_RS09240 (WP_013169605.1, 275 aa)
- SrkA, Homoserine kinase (COG2334; EC 2.7.1.39): ARCH_RS00070 (WP_041640240.1, 363 aa)
Not found in this genome: ThrC (COG0498)

Pathway or system: Threonine biosynthesis.
